EMBL GEMs Paenibacillus gorillae: Inorganic Ion Transport and Metabolism
Organism: Paenibacillus gorillae
33 reactions and 20 genes.
The model file names no subsystems; reactions are grouped by the subsystem or pathway that their identifiers have in BiGG, VMH, KEGG or MetaCyc, so a group may be only a fragment of its pathway.

reaction | equation | compartment | EC | gene rule | PMID
CLt3_2pp: Chloride transport out via proton antiport (2:1) (periplasm) | H+ [cytosol] + 2 Chloride [periplasm] -> 2 Chloride [cytosol] + H+ [periplasm] | several | - | - | -
COBALT2abcpp: Cobalt (Co+2) ABC transporter (periplasm) | ATP [cytosol] + Co2+ [cytosol] + H2O [cytosol] -> ADP [cytosol] + H+ [cytosol] + Phosphate [cytosol] + Co2+ [periplasm] | several | - | WP_042161029.1 | -
CU1Opp: Cuprous Oxidase (Cu+1) | 4 Cu+ + 4 H+ + O2 -> 4 Cu2+ + 2 H2O | periplasm | 1.16.3 | WP_052350730.1 | -
CU2tpp: Copper transport in via permease (no H+) | Cu2+ [periplasm] -> Cu2+ [cytosol] | several | - | - | -
CU2abcpp: Copper (Cu+2) ABC transporter (periplasm) | ATP [cytosol] + Cu2+ [cytosol] + H2O [cytosol] -> ADP [cytosol] + H+ [cytosol] + Phosphate [cytosol] + Cu2+ [periplasm] | several | 3.6.3.4 | WP_042161029.1 | -
FDMO: FMNH2-dependent monooxygenase | Reduced FMN + Isethionic acid + O2 -> FMN + Glycolaldehyde + H+ + H2O + Sulfite | cytosol | 1.14.14.5 | WP_042162792.1 | -
FDMO2: FMNH2-dependent monooxygenase (methanesulfonate) | Reduced FMN + Methanesulfonate + O2 -> Formaldehyde + FMN + H+ + H2O + Sulfite | cytosol | 1.14.14.5 | WP_042162792.1 | -
FDMO3: FMNH2-dependent monooxygenase (ethanesulfonate) | Ethanesulfonate + Reduced FMN + O2 -> Acetaldehyde + FMN + H+ + H2O + Sulfite | cytosol | - | WP_042162792.1 | -
FDMO4: FMNH2-dependent monooxygenase (butanesulfonate) | Butanesulfonate + Reduced FMN + O2 -> Butanal + FMN + H+ + H2O + Sulfite | cytosol | 1.14.14.5 | WP_042162792.1 | -
FDMO6: FMNH2-dependent monooxygenase (sulfoacetate) | Reduced FMN + O2 + Sulfoacetate -> FMN + Glyoxylate + H+ + H2O + Sulfite | cytosol | - | WP_042162792.1 | -
FE2abcpp: Iron (II) transport via ABC system (periplasm) | ATP [cytosol] + H2O [cytosol] + Fe2+ [periplasm] -> ADP [cytosol] + Fe2+ [cytosol] + H+ [cytosol] + Phosphate [cytosol] | several | - | WP_042164722.1 or WP_042166391.1 | -
FEENTERabcpp: Fe-enterobactin transport via ABC system (periplasm) | ATP [cytosol] + H2O [cytosol] + Fe-enterobactin [periplasm] -> ADP [cytosol] + Fe-enterobactin [cytosol] + H+ [cytosol] + Phosphate [cytosol] | several | 3.6.3.34 | - | -
FEENTERR2: Fe-enterobactin reduction (Fe(III)-unloading) | 2 Fe-enterobactin + Reduced FMN -> 2 Enterochelin + 2 Fe2+ + FMN + 2 H+ | cytosol | - | - | -
ENTERES: Enterochelin Esterase | Enterochelin + 3 H2O -> 3 2,3-dihydroxybenzoylserine + 3 H+ | cytosol | 3.1.1 | WP_042161830.1 | -
FEENTERtex: Enterochelin transport (secretion periplasm) | Enterochelin [periplasm] + H+ [periplasm] -> H+ [cytosol] + Enterochelin [extracellular space] | several | - | - | -
FEROpp: Ferroxidase | 4 Fe2+ + 4 H+ + O2 -> 4 Fe3+ + 2 H2O | periplasm | 1.16.3.1 | WP_052350730.1 | -
FE3abcpp: Iron (III) transport via ABC system (periplasm to cytoplasm) | ATP [cytosol] + H2O [cytosol] + Fe3+ [periplasm] -> ADP [cytosol] + Fe3+ [cytosol] + H+ [cytosol] + Phosphate [cytosol] | several | 3.6.3.30 | WP_042163017.1 and WP_042163019.1 and WP_042167929.1 | -
HG2abcpp: Mercury (Hg+2) ABC transporter (periplasm) | ATP [cytosol] + H2O [cytosol] + Hg2+ [cytosol] -> ADP [cytosol] + H+ [cytosol] + Phosphate [cytosol] + Hg2+ [periplasm] | several | - | WP_042161029.1 | -
Kt3pp: Potassium transport out via proton antiport (periplasm) | Potassium [cytosol] + H+ [periplasm] -> H+ [cytosol] + Potassium [periplasm] | several | - | WP_042168975.1 | -
MG2uabcpp: Magnesium (Mg+2) ABC transporter (ubtake, periplasm) | ATP [cytosol] + H2O [cytosol] + Magnesium [periplasm] -> ADP [cytosol] + H+ [cytosol] + Magnesium [cytosol] + Phosphate [cytosol] | several | 3.6.3.2 | WP_042161272.1 | -
MOBDabcpp: Molybdate transport via ABC system (periplasm) | ATP [cytosol] + H2O [cytosol] + Molybdate [periplasm] -> ADP [cytosol] + H+ [cytosol] + Molybdate [cytosol] + Phosphate [cytosol] | several | 3.6.3.29 | (WP_042163145.1 and WP_042163248.1 and WP_042164386.1) or (WP_042163017.1 and WP_042163145.1 and WP_042164386.1 and WP_042165294.1) or (WP_042164289.1 and WP_042165290.1 and WP_042165292.1 and WP_042165294.1) | -
NAt3pp: Sodium transport out via proton antiport (cytoplasm to periplasm) | Sodium [cytosol] + H+ [periplasm] -> H+ [cytosol] + Sodium [periplasm] | several | - | WP_042168975.1 | -
NH4tpp: Ammonia reversible transport (periplasm) | Ammonium [periplasm] <-> Ammonium [cytosol] | several | - | none (spontaneous) | -
NI2abcpp: Nickle (Ni+2) ABC transporter (periplasm) | ATP [cytosol] + H2O [cytosol] + Nickel [cytosol] -> ADP [cytosol] + H+ [cytosol] + Phosphate [cytosol] + Nickel [periplasm] | several | 3.6.3.24 | WP_042161029.1 | -
O2tpp: O2 transport via diffusion (periplasm) | O2 [periplasm] <-> O2 [cytosol] | several | - | none (spontaneous) | -
SALCHS4FEabcpp: Salmochelin S4 Fe III transport via ABC system periplasm | ATP [cytosol] + H2O [cytosol] + Salmochelin-S4-Fe-III [periplasm] -> ADP [cytosol] + H+ [cytosol] + Phosphate [cytosol] + Salmochelin-S4-Fe-III [cytosol] | several | - | - | -
SALCHS4FER1: Salmochelin S4 Fe III reduction Fe III unloading | Flavin adenine dinucleotide reduced + 2 Salmochelin-S4-Fe-III -> Flavin adenine dinucleotide oxidized + 2 Fe2+ + 2 H+ + 2 Salmochelin-S4 | cytosol | - | - | -
SALCHS4tex: Salmochelin S4 transport secretion periplasm | H+ [periplasm] + Salmochelin-S4 [periplasm] -> H+ [cytosol] + Salmochelin-S4 [extracellular space] | several | - | - | -
SULabcpp: Sulfate transport via ABC system (periplasm) | ATP [cytosol] + H2O [cytosol] + Sulfate [periplasm] -> ADP [cytosol] + H+ [cytosol] + Phosphate [cytosol] + Sulfate [cytosol] | several | 3.6.3.25 | (WP_042163145.1 and WP_042163248.1 and WP_042164386.1) or (WP_042163017.1 and WP_042163145.1 and WP_042164386.1 and WP_042165294.1) or (WP_042164287.1 and WP_042164289.1 and WP_042164383.1 and WP_042164386.1) or (WP_042164289.1 and WP_042165290.1 and WP_042165292.1 and WP_042165294.1) | -
TSULabcpp: Thiosulfate transport via ABC system (periplasm) | ATP [cytosol] + H2O [cytosol] + Thiosulfate [periplasm] -> ADP [cytosol] + H+ [cytosol] + Phosphate [cytosol] + Thiosulfate [cytosol] | several | 3.6.3.25 | (WP_042163145.1 and WP_042163248.1 and WP_042164386.1) or (WP_042163017.1 and WP_042163145.1 and WP_042164386.1 and WP_042165294.1) or (WP_042164289.1 and WP_042165290.1 and WP_042165292.1 and WP_042165294.1) | -
ZN2abcpp: Zinc (Zn+2) ABC transporter, efflux (periplasm) | ATP [cytosol] + H2O [cytosol] + Zinc [cytosol] -> ADP [cytosol] + H+ [cytosol] + Phosphate [cytosol] + Zinc [periplasm] | several | 3.6.3.5 | WP_042161029.1 | -
CD2abcpp: Cadmium (Cd+2) ABC transporter (periplasm) | ATP [cytosol] + Cadmium [cytosol] + H2O [cytosol] -> ADP [cytosol] + H+ [cytosol] + Phosphate [cytosol] + Cadmium [periplasm] | several | 3.6.3.46 | WP_042161029.1 | -
CD2tpp: Cadmium (+2) transport in via permease (no H+) | Cadmium [periplasm] -> Cadmium [cytosol] | several | - | - | -